Organism: Kocuria rhizophila DC2201, genome GCF_000010285.1 (Actinomycetota); 10 of 12 orthologous groups of one pathway present.

- MetL1, Aspartate kinase (COG0527; EC 2.7.2.4): KRH_RS01350 (WP_012397355.1, 428 aa)
  L-aspartate + ATP = 4-phospho-L-aspartate + ADP
- Asd, Aspartate-semialdehyde dehydrogenase (COG0136; EC 1.2.1.11): KRH_RS02730 (WP_012397638.1, 378 aa)
  L-aspartate 4-semialdehyde + phosphate + NADP(+) = 4-phospho-L-aspartate + NADPH + H(+)
- DapA, 4-hydroxy-tetrahydrodipicolinate synthase (COG0329; EC 4.3.3.7): KRH_RS05985 (WP_041297354.1, 303 aa), KRH_RS07830 (WP_012398659.1, 311 aa)
  L-aspartate 4-semialdehyde + pyruvate = (2S,4S)-4-hydroxy-2,3,4,5-tetrahydrodipicolinate + H2O + H(+)
- DapB, 4-hydroxy-tetrahydrodipicolinate reductase (COG0289; EC 1.17.1.8): KRH_RS07840 (WP_012398661.1, 253 aa)
  (1) (S)-2,3,4,5-tetrahydrodipicolinate + NAD(+) + H2O = (2S,4S)-4-hydroxy-2,3,4,5-tetrahydrodipicolinate + NADH + H(+). (2) (S)-2,3,4,5-tetrahydrodipicolinate + NADP(+) + H2O = (2S,4S)-4-hydroxy-2,3,4,5-tetrahydrodipicolinate + NADPH + H(+)
- DapD, Tetrahydrodipicolinate N-succinyltransferase (COG2171; EC 2.3.1.117): KRH_RS04000 (WP_012397896.1, 323 aa)
  (S)-2,3,4,5-tetrahydrodipicolinate + succinyl-CoA + H2O = (S)-2-succinylamino-6-oxoheptanedioate + CoA
- AbgB, N-acetyldiaminopimelate deacetylase (COG1473; EC 3.5.1.47): KRH_RS00940 (WP_012397269.1, 464 aa), KRH_RS03385 (WP_012397770.1, 394 aa), KRH_RS03390 (WP_012397771.1, 394 aa), KRH_RS08065 (WP_012398706.1, 425 aa), KRH_RS08800 (WP_050738063.1, 424 aa)
  N-acetyl-(2S,6S)-2,6-diaminopimelate + H2O = (2S,6S)-2,6-diaminopimelate + acetate
- DapF, Diaminopimelate epimerase (COG0253; EC 5.1.1.7): KRH_RS07775 (WP_050738053.1, 314 aa)
  (2S,6S)-2,6-diaminopimelate = meso-2,6-diaminopimelate
- LysA, Diaminopimelate decarboxylase (COG0019; EC 4.1.1.20): KRH_RS04655 (WP_012398031.1, 483 aa)
  meso-2,6-diaminopimelate + H(+) = L-lysine + CO2
- ARO8, 2-aminoadipate aminotransferase (COG1167; EC 2.6.1.39): KRH_RS00540 (WP_012397189.1, 585 aa), KRH_RS10565 (WP_041297745.1, 393 aa), KRH_RS11100 (WP_012399313.1, 402 aa)
  L-2-aminoadipate + 2-oxoglutarate = 2-oxoadipate + L-glutamate
- Lys2b, 2-aminoadipate reductase (COG3320; EC 1.2.1.31): KRH_RS09155 (WP_012398926.1, 749 aa)
  (1) (S)-2-amino-6-oxohexanoate + NADP(+) + H2O = L-2-aminoadipate + NADPH + 2 H(+). (2) (S)-2-amino-6-oxohexanoate + NAD(+) + H2O = L-2-aminoadipate + NADH + 2 H(+)
Not found in this genome: LysX (COG0189), Saccharopine reductase (COG1748)

Pathway or system: Lysine biosynthesis.
